A KEGG organism pathway
Organism: Celeribacter baekdonensis (Prokaryotes > Bacteria > Alphaproteobacteria > Celeribacter)
The steps and any description are KEGG's general ones. This genome's genes are matched to them by orthology.
Only part of this genome's gene assignments is listed here.

Reactions:
  Thiamin monophosphate => Thiamine. Thiamin monophosphate + H2O <=> Thiamine + Orthophosphate (R02135, EC 3.1.3.100). Catalysed by ribosome biogenesis GTPase / thiamine phosphate phosphatase: rsgA (DA792_18915).
  Thiamin diphosphate => Thiamin monophosphate. Thiamin diphosphate + H2O <=> Thiamin monophosphate + Orthophosphate (R00615, EC 3.6.1.-). Catalysed by ribosome biogenesis GTPase / thiamine phosphate phosphatase: rsgA.
  D-Glyceraldehyde 3-phosphate + Pyruvate => 1-Deoxy-D-xylulose 5-phosphate. Pyruvate + D-Glyceraldehyde 3-phosphate <=> 1-Deoxy-D-xylulose 5-phosphate + CO2 (R05636, EC 2.2.1.7). Catalysed by 1-deoxy-D-xylulose-5-phosphate synthase: dxs (DA792_16310).

Name of this pathway: Thiamine metabolism - Celeribacter baekdonensis
KEGG pathway cbak00730
Class: Metabolism > Metabolism of cofactors and vitamins
